One subsystem of EMBL GEMs Amycolatopsis nigrescens CSC17Ta 90, a genome-scale metabolic model of Amycolatopsis nigrescens CSC17Ta 90: 20 reactions and 37 genes.
The model file names no subsystems; reactions are grouped by the subsystem or pathway that their identifiers have in BiGG, VMH, KEGG or MetaCyc, so a group may be only a fragment of its pathway.

1. Alcohol dehydrogenase (ethanol, NADP), EC 1.1.1.1, 1.1.1.184, 1.1.1.2
   Ethanol + NADP+ ⇌ Acetaldehyde + H+ + NADPH  (cytosol)
   Genes: WP_026361342.1

2. Enolase, EC 4.2.1.11
   D-Glycerate 2-phosphate ⇌ H2O + Phosphoenolpyruvate  (cytosol)
   Genes: WP_020670331.1 or WP_020672214.1

3. Pyruvate kinase, EC 2.7.1.40
   ADP + H+ + Phosphoenolpyruvate → ATP + Pyruvate  (cytosol)
   Genes: WP_020667139.1 or WP_026361107.1

4. Pyruvate dehydrogenase, EC 2.3.1.12
   CoA + NAD+ + Pyruvate → Acetyl-CoA + CO2 + NADH  (cytosol)
   Genes: WP_020666587.1 and WP_020671393.1 and WP_020671436.1

5. Pyruvate-ferredoxin oxidoreductase, EC 1.2.7.1, 1.2.7.11
   CoA + Pyruvate + 2 Oxidized ferredoxin → Acetyl-CoA + CO2 + H+ + 2 Reduced ferredoxin  (cytosol)

6. Phosphoenolpyruvate synthase, EC 2.7.9.2
   ATP + H2O + Pyruvate → AMP + 2 H+ + Phosphoenolpyruvate + Phosphate  (cytosol)
   Genes: WP_020667545.1 or WP_020672417.1

7. Glucose 6 phosphate isomerase, EC 5.3.1.9
   Beta D glucose 6 phosphate ⇌ D-Fructose 6-phosphate  (cytosol)
   Genes: WP_020670781.1

8. Phosphofructokinase, EC 2.7.1.11
   ATP + D-Fructose 6-phosphate → ADP + D-Fructose 1,6-bisphosphate + H+  (cytosol)
   Genes: WP_020666983.1 or WP_020673262.1

9. Fructose-bisphosphate aldolase, EC 4.1.2.13
   D-Fructose 1,6-bisphosphate ⇌ Dihydroxyacetone phosphate + Glyceraldehyde 3-phosphate  (cytosol)
   Genes: WP_020666819.1 or WP_020669343.1 or WP_020674098.1

10. Triose-phosphate isomerase, EC 5.3.1.1
   Dihydroxyacetone phosphate ⇌ Glyceraldehyde 3-phosphate  (cytosol)
   Genes: WP_020672715.1

11. Glyceraldehyde-3-phosphate dehydrogenase, EC 1.2.1.59
   Glyceraldehyde 3-phosphate + NAD+ + Phosphate ⇌ 3-Phospho-D-glyceroyl phosphate + H+ + NADH  (cytosol)
   Genes: WP_026361306.1

12. Phosphoglycerate kinase, EC 2.7.2.3
   3-Phospho-D-glycerate + ATP ⇌ 3-Phospho-D-glyceroyl phosphate + ADP  (cytosol)
   Genes: WP_020672714.1

13. Fructose-bisphosphatase, EC 3.1.3.11
   D-Fructose 1,6-bisphosphate + H2O → D-Fructose 6-phosphate + Phosphate  (cytosol)
   Genes: WP_020668131.1 or WP_020670448.1

14. Glucose-6-phosphate isomerase, EC 5.3.1.9
   D-Glucose 6-phosphate ⇌ D-Fructose 6-phosphate  (cytosol)
   Genes: WP_020670781.1

15. Glycine-cleavage complex, EC 1.8.1.4
   NAD+ + Dihydrolipolprotein → H+ + NADH + Lipoylprotein  (cytosol)
   Genes: WP_020671437.1 or (WP_020668188.1 and WP_040406018.1)

16. Glycogen phosphorylase
   Glycogen + Phosphate → D-Glucose 1-phosphate  (cytosol)
   Genes: WP_026360936.1

17. PEPCK re, EC 4.1.1.32
   GTP + Oxaloacetate → CO2 + GDP + Phosphoenolpyruvate  (cytosol)
   Genes: WP_026360553.1

18. Phosphoglycerate mutase, EC 5.4.2.12
   D-Glycerate 2-phosphate ⇌ 3-Phospho-D-glycerate  (cytosol)
   Genes: WP_020666273.1 or WP_020667270.1 or WP_020667536.1 or WP_020668613.1 or WP_020669788.1

19. Glucose-6-phosphate phosphatase, EC 3.1.3.9
   D-Glucose 6-phosphate + H2O → D-Glucose + Phosphate  (cytosol)
   Genes: WP_026360481.1

20. Hexokinase (D-glucose:ATP), EC 2.7.1.2
   ATP + D-Glucose → ADP + D-Glucose 6-phosphate + H+  (cytosol)
   Genes: WP_020666821.1 or WP_020670785.1 or WP_020671188.1 or WP_020672075.1 or WP_026361105.1

Genes: WP_026361342.1, WP_020670331.1, WP_020672214.1, WP_020666819.1, WP_020669343.1, WP_020674098.1, WP_020668131.1, WP_020670448.1, WP_020670781.1, WP_026360481.1, WP_026361306.1, WP_020671437.1, WP_020668188.1, WP_040406018.1, WP_026360936.1, WP_020666821.1, WP_020670785.1, WP_020671188.1, WP_020672075.1, WP_026361105.1, WP_020666587.1, WP_020671393.1, WP_020671436.1, WP_026360553.1, WP_020666983.1, WP_020673262.1, WP_020672714.1, WP_020666273.1, WP_020667270.1, WP_020667536.1, WP_020668613.1, WP_020669788.1, WP_020667545.1, WP_020672417.1, WP_020667139.1, WP_026361107.1, WP_020672715.1

Subsystem: Glycolysis / Gluconeogenesis